Thiamine diphosphate biosynthesis in Gomphillus americanus

Class: Cofactor biosynthesis. Proteins placed by automatic annotation (unreviewed entries).

Sub-pathway: thiamine phosphate from 4-amino-2-methyl-5-diphosphomethylpyrimidine and 4-methyl-5-(2-phosphoethyl)-thiazole
Step 1 of 1: thiamine phosphate synthase (EC 2.5.1.3); hydroxyethylthiazole kinase (EC 2.7.1.50). Genes: GOMPHAMPRED_003142 (A0A8H3EEM0)
  4-methyl-5-(2-phosphooxyethyl)-thiazole + 4-amino-2-methyl-5-(diphosphooxymethyl)pyrimidine + H(+) = thiamine phosphate + diphosphate [RHEA:22328]
  2-(2-carboxy-4-methylthiazol-5-yl)ethyl phosphate + 4-amino-2-methyl-5-(diphosphooxymethyl)pyrimidine + 2 H(+) = thiamine phosphate + CO2 + diphosphate [RHEA:47848]
  2-[(2R,5Z)-2-carboxy-4-methylthiazol-5(2H)-ylidene]ethyl phosphate + 4-amino-2-methyl-5-(diphosphooxymethyl)pyrimidine + 2 H(+) = thiamine phosphate + CO2 + diphosphate [RHEA:47844]
  5-(2-hydroxyethyl)-4-methylthiazole + ATP = 4-methyl-5-(2-phosphooxyethyl)-thiazole + ADP + H(+) [RHEA:24212]
